Membrane Lipid Metabolism in Rhodococcus pyridinivorans SB3094
Subsystem of EMBL GEMs Rhodococcus pyridinivorans SB3094, a genome-scale metabolic model of Rhodococcus pyridinivorans SB3094. It holds 47 reactions and 30 genes.
The model file names no subsystems; reactions are grouped by the subsystem or pathway that their identifiers have in BiGG, VMH, KEGG or MetaCyc, so a group may be only a fragment of its pathway.

1. Acetyl-CoA acyltransferase (hexadecanoyl-CoA), (r)
   3-Oxooctadecanoyl-CoA + CoA <=> Acetyl-CoA + Palmitoyl-CoA (n-C16:0CoA)  (cytosol)
   Genes: Y013_RS11155 or Y013_RS16775 or Y013_RS23445 or WP_080678574.1

2. Acetyl-CoA C-acetyltransferase, EC 2.3.1.9
   2 Acetyl-CoA <=> Acetoacetyl-CoA + CoA  (cytosol)
   Genes: Y013_RS18615 or Y013_RS11155 or Y013_RS00075 or Y013_RS13015 or Y013_RS16775 or Y013_RS18780 or Y013_RS23445 or WP_041803618.1 or WP_080678574.1

3. 3-hydroxyacyl-CoA dehydrogenase (acetoacetyl-CoA), EC 1.1.1.35
   Acetoacetyl-CoA + H+ + NADH <=> (S)-3-Hydroxybutanoyl-CoA + NAD+  (cytosol)
   Genes: Y013_RS06935

4. 3-hydroxyacyl-CoA dehydratase (3-hydroxybutanoyl-CoA), EC 4.2.1.55
   (S)-3-Hydroxybutanoyl-CoA <=> Crotonoyl-CoA + H2O  (cytosol)
   Genes: Y013_RS06715 or Y013_RS18530 or Y013_RS11590 or Y013_RS16765 or Y013_RS23670 or Y013_RS21750

5. Acyl-CoA dehydrogenase (butanoyl-CoA), EC 1.3.99.3
   Butanoyl-CoA + FAD <=> Crotonoyl-CoA + FADH2  (cytosol)
   Genes: Y013_RS20020 or Y013_RS24630 or Y013_RS12440 or Y013_RS17235 or Y013_RS18355 or Y013_RS20460 or Y013_RS23655

6. 3-hydroxyacyl-CoA dehydrogenase (acetoacetyl-CoA), EC 1.1.1.35
   (S)-3-Hydroxybutanoyl-CoA + NAD+ => Acetoacetyl-CoA + H+ + NADH  (cytosol)
   Genes: Y013_RS16780

7. 3-ketoacyl-CoA thiolase, EC 2.3.1.9
   Acetoacetyl-CoA + CoA => 2 Acetyl-CoA  (cytosol)
   Genes: Y013_RS11155 or Y013_RS16775 or WP_080678574.1

8. Acetyl-CoA C-acyltransferase (butanoyl-CoA) (r), EC 2.3.1.9
   Acetyl-CoA + Butanoyl-CoA <=> 3-Oxohexanoyl-CoA + CoA  (cytosol)
   Genes: Y013_RS18615 or Y013_RS11155 or Y013_RS16775 or Y013_RS23445 or WP_080678574.1

9. 3-hydroxyacyl-CoA dehydrogenase (3-oxohexanoyl-CoA), EC 1.1.1.35
   3-Oxohexanoyl-CoA + H+ + NADH <=> (S)-3-Hydroxyhexanoyl-CoA + NAD+  (cytosol)
   Genes: Y013_RS06935

10. 3-hydroxyacyl-CoA dehydratase (3-hydroxyhexanoyl-CoA), EC 4.2.1.74
   (S)-3-Hydroxyhexanoyl-CoA <=> H2O + Trans-Hex-2-enoyl-CoA  (cytosol)
   Genes: Y013_RS06715 or Y013_RS18530 or Y013_RS11590 or Y013_RS16765 or Y013_RS23670 or Y013_RS21750

11. Acyl-CoA dehydrogenase (hexanoyl-CoA), EC 1.3.99.3
   FAD + Hexanoyl-CoA (n-C6:0CoA) <=> FADH2 + Trans-Hex-2-enoyl-CoA  (cytosol)
   Genes: Y013_RS20020 or Y013_RS24630 or Y013_RS12440 or Y013_RS17235 or Y013_RS18355 or Y013_RS20460 or Y013_RS23655

12. 3-hydroxyacyl-CoA dehydrogenase (3-oxohexanoyl-CoA), EC 1.1.1.35
   (S)-3-Hydroxyhexanoyl-CoA + NAD+ => 3-Oxohexanoyl-CoA + H+ + NADH  (cytosol)
   Genes: Y013_RS16780

13. Acetyl-CoA C-acyltransferase (hexanoyl-CoA) (r), EC 2.3.1.9
   Acetyl-CoA + Hexanoyl-CoA (n-C6:0CoA) <=> 3-Oxooctanoyl-CoA + CoA  (cytosol)
   Genes: Y013_RS18615 or Y013_RS11155 or Y013_RS16775 or Y013_RS23445 or WP_080678574.1

14. 3-hydroxyacyl-CoA dehydrogenase (3-oxooctanoyl-CoA), EC 1.1.1.35
   3-Oxooctanoyl-CoA + H+ + NADH <=> (S)-3-Hydroxyoctanoyl-CoA + NAD+  (cytosol)
   Genes: Y013_RS06935

15. 3-hydroxyacyl-CoA dehydratase (3-hydroxyoctanoyl-CoA), EC 4.2.1.74
   (S)-3-Hydroxyoctanoyl-CoA <=> H2O + Trans-Oct-2-enoyl-CoA  (cytosol)
   Genes: Y013_RS06715 or Y013_RS18530 or Y013_RS11590 or Y013_RS16765 or Y013_RS23670 or Y013_RS21750

16. Acyl-CoA dehydrogenase (octanoyl-CoA), EC 1.3.99.3
   FAD + Octanoyl-CoA (n-C8:0CoA) <=> FADH2 + Trans-Oct-2-enoyl-CoA  (cytosol)
   Genes: Y013_RS20020 or Y013_RS24630 or Y013_RS12440 or Y013_RS17235 or Y013_RS18355 or Y013_RS20460 or Y013_RS23655

17. 3-hydroxyacyl-CoA dehydrogenase (3-oxooctanoyl-CoA), EC 1.1.1.35
   (S)-3-Hydroxyoctanoyl-CoA + NAD+ => 3-Oxooctanoyl-CoA + H+ + NADH  (cytosol)
   Genes: Y013_RS16780

18. Acetyl-CoA C-acyltransferase (octanoyl-CoA) (r), EC 2.3.1.9
   Acetyl-CoA + Octanoyl-CoA (n-C8:0CoA) <=> 3-Oxodecanoyl-CoA + CoA  (cytosol)
   Genes: Y013_RS18615 or Y013_RS11155 or Y013_RS16775 or Y013_RS23445 or WP_080678574.1

19. 3-hydroxyacyl-CoA dehydrogenase (3-oxodecanoyl-CoA), EC 1.1.1.35
   3-Oxodecanoyl-CoA + H+ + NADH <=> (S)-3-Hydroxydecanoyl-CoA + NAD+  (cytosol)
   Genes: Y013_RS06935

20. 3-hydroxyacyl-CoA dehydratase (3-hydroxydecanoyl-CoA), EC 4.2.1.74
   (S)-3-Hydroxydecanoyl-CoA <=> Trans-Dec-2-enoyl-CoA + H2O  (cytosol)
   Genes: Y013_RS06715 or Y013_RS18530 or Y013_RS11590 or Y013_RS16765 or Y013_RS23670 or Y013_RS21750

21. Acyl-CoA dehydrogenase (decanoyl-CoA), EC 1.3.99.3
   Decanoyl-CoA (n-C10:0CoA) + FAD <=> Trans-Dec-2-enoyl-CoA + FADH2  (cytosol)
   Genes: Y013_RS20020 or Y013_RS24630 or Y013_RS12440 or Y013_RS17235 or Y013_RS18355 or Y013_RS20460 or Y013_RS23655

22. 3-hydroxyacyl-CoA dehydrogenase (3-oxodecanoyl-CoA), EC 1.1.1.35
   (S)-3-Hydroxydecanoyl-CoA + NAD+ => 3-Oxodecanoyl-CoA + H+ + NADH  (cytosol)
   Genes: Y013_RS16780

23. Acetyl-CoA C-acyltransferase (dodecanoyl-CoA) (r), EC 2.3.1.9
   Acetyl-CoA + Dodecanoyl-CoA (n-C12:0CoA) <=> 3-Oxotetradecanoyl-CoA + CoA  (cytosol)
   Genes: Y013_RS18615 or Y013_RS11155 or Y013_RS16775 or Y013_RS23445 or WP_080678574.1

24. 3-hydroxyacyl-CoA dehydrogenase (3-oxotetradecanoyl-CoA), EC 1.1.1.35
   3-Oxotetradecanoyl-CoA + H+ + NADH <=> (S)-3-Hydroxytetradecanoyl-CoA + NAD+  (cytosol)
   Genes: Y013_RS06935

25. 3-hydroxyacyl-CoA dehydratase (3-hydroxytetradecanoyl-CoA), EC 4.2.1.74
   (S)-3-Hydroxytetradecanoyl-CoA <=> H2O + Trans-Tetradec-2-enoyl-CoA  (cytosol)
   Genes: Y013_RS06715 or Y013_RS18530 or Y013_RS11590 or Y013_RS16765 or Y013_RS23670 or Y013_RS21750

26. Acyl-CoA dehydrogenase (tetradecanoyl-CoA), EC 1.3.99.3
   FAD + Tetradecanoyl-CoA (n-C14:0CoA) <=> FADH2 + Trans-Tetradec-2-enoyl-CoA  (cytosol)
   Genes: Y013_RS20020 or Y013_RS24630 or Y013_RS12440 or Y013_RS17235 or Y013_RS18355 or Y013_RS20460 or Y013_RS23655

27. 3-cis-2-trans-enoyl-CoA isomerase, EC 5.3.3.8
   Tetradecenoyl-CoA (n-C14:1CoA) <=> Trans-Tetradec-2-enoyl-CoA  (cytosol)
   Genes: Y013_RS06715 or Y013_RS18530 or Y013_RS11590 or Y013_RS16765 or Y013_RS21750

28. 3-hydroxyacyl-CoA dehydrogenase (3-oxotetradecanoyl-CoA), EC 1.1.1.35
   (S)-3-Hydroxytetradecanoyl-CoA + NAD+ => 3-Oxotetradecanoyl-CoA + H+ + NADH  (cytosol)
   Genes: Y013_RS16780

29. Acetyl-CoA C-acyltransferase (tetradecanoyl-CoA) (r), EC 2.3.1.9
   Acetyl-CoA + Tetradecanoyl-CoA (n-C14:0CoA) <=> 3-Oxohexadecanoyl-CoA + CoA  (cytosol)
   Genes: Y013_RS18615 or Y013_RS11155 or Y013_RS16775 or Y013_RS23445 or WP_080678574.1

30. 3-hydroxyacyl-CoA dehydrogenase (3-oxohexadecanoyl-CoA), EC 1.1.1.35
   3-Oxohexadecanoyl-CoA + H+ + NADH <=> (S)-3-Hydroxyhexadecanoyl-CoA + NAD+  (cytosol)
   Genes: Y013_RS06935

31. 3-hydroxyacyl-CoA dehydratase (3-hydroxyhexadecanoyl-CoA), EC 4.2.1.74
   (S)-3-Hydroxyhexadecanoyl-CoA <=> H2O + Trans-Hexadec-2-enoyl-CoA  (cytosol)
   Genes: Y013_RS06715 or Y013_RS18530 or Y013_RS11590 or Y013_RS16765 or Y013_RS23670 or Y013_RS21750

32. Acyl-CoA dehydrogenase (hexadecanoyl-CoA), EC 1.3.99.3
   FAD + Palmitoyl-CoA (n-C16:0CoA) <=> FADH2 + Trans-Hexadec-2-enoyl-CoA  (cytosol)
   Genes: Y013_RS20020 or Y013_RS24630 or Y013_RS12440 or Y013_RS17235 or Y013_RS18355 or Y013_RS20460 or Y013_RS23655

33. 3-cis-2-trans-enoyl-CoA isomerase, EC 5.3.3.8
   Hexadecenoyl-CoA (n-C16:1CoA) <=> Trans-Hexadec-2-enoyl-CoA  (cytosol)
   Genes: Y013_RS06715 or Y013_RS18530 or Y013_RS11590 or Y013_RS16765 or Y013_RS21750

34. 3-hydroxyacyl-CoA dehydrogenase (3-oxohexadecanoyl-CoA), EC 1.1.1.35
   (S)-3-Hydroxyhexadecanoyl-CoA + NAD+ => 3-Oxohexadecanoyl-CoA + H+ + NADH  (cytosol)
   Genes: Y013_RS16780

35. Acetyl-CoA carboxylase, EC 6.4.1.2
   Acetyl-CoA + ATP + Bicarbonate => ADP + H+ + Malonyl-CoA + Phosphate  (cytosol)
   Genes: Y013_RS07550 and Y013_RS20070

36. Malonyl-CoA-ACP transacylase, EC 2.3.1.86
   Acyl carrier protein + Malonyl-CoA <=> CoA + Malonyl-[acyl-carrier protein]  (cytosol)
   Genes: Y013_RS06020 or (Y013_RS11165 and acpS)

37. Beta-ketoacyl-ACP synthase (2), EC 2.3.1.180
   Acetyl-CoA + H+ + Malonyl-[acyl-carrier protein] => Acetoacetyl-ACP + CO2 + CoA  (cytosol)
   Genes: Y013_RS22630

38. Acetyl-CoA ACP transacylase, EC 2.3.1.86
   Acyl carrier protein + Acetyl-CoA <=> Acetyl-ACP + CoA  (cytosol)
   Genes: Y013_RS22630 or (Y013_RS11165 and acpS)

39. Acyl-CoA dehydrogenase (dodecanoyl-CoA), EC 1.3.99.3
   Dodecanoyl-CoA (n-C12:0CoA) + FAD => Trans-Dodec-2-enoyl-CoA + FADH2  (cytosol)
   Genes: Y013_RS20020 or Y013_RS24630 or Y013_RS12440 or Y013_RS17235 or Y013_RS18355 or Y013_RS20460 or Y013_RS23655

40. 3-hydroxyacyl-CoA dehydratase (3-hydroxydodecanoyl-CoA), EC 4.2.1.74
   (S)-3-Hydroxydodecanoyl-CoA <=> Trans-Dodec-2-enoyl-CoA + H2O  (cytosol)
   Genes: Y013_RS06715 or Y013_RS18530 or Y013_RS11590 or Y013_RS16765 or Y013_RS23670 or Y013_RS21750

41. Acyl-CoA dehydrogenase (octadecanoyl-CoA)
   FAD + Stearoyl-CoA (n-C18:0CoA) <=> FADH2 + Trans-Octadec-2-enoyl-CoA  (cytosol)
   Genes: Y013_RS20020 or Y013_RS24630 or Y013_RS12440 or Y013_RS17235 or Y013_RS18355 or Y013_RS20460 or Y013_RS23655

42. 3-cis-2-trans-enoyl-CoA isomerase, EC 5.3.3.8
   Octadecenoyl-CoA (n-C18:1CoA) <=> Trans-Octadec-2-enoyl-CoA  (cytosol)
   Genes: Y013_RS06715 or Y013_RS18530 or Y013_RS11590 or Y013_RS16765 or Y013_RS21750

43. 3-hydroxyacyl-CoA dehydratase (3-hydroxyoctadecanoyl-CoA), EC 4.2.1.134
   (S)-3-Hydroxyoctadecanoyl-CoA <=> H2O + Trans-Octadec-2-enoyl-CoA  (cytosol)
   Genes: Y013_RS06715 or Y013_RS18530 or Y013_RS11590 or Y013_RS16765 or Y013_RS21750

44. 3-hydroxyacyl-CoA dehydrogenase (3-oxooctadecanoyl-CoA), peroxisomal, EC 1.1.1.35
   3-Oxooctadecanoyl-CoA + H+ + NADH <=> (S)-3-Hydroxyoctadecanoyl-CoA + NAD+  (cytosol)
   Genes: Y013_RS06935

45. Acetyl-CoA C-acyltransferase (decanoyl-CoA) (r), EC 2.3.1.9
   3-Oxododecanoyl-CoA + CoA => Acetyl-CoA + Decanoyl-CoA (n-C10:0CoA)  (cytosol)
   Genes: Y013_RS18615 or Y013_RS11155 or Y013_RS16775 or Y013_RS23445 or WP_080678574.1

46. 3-hydroxyacyl-CoA dehydrogenase (3-oxododecanoyl-CoA), EC 1.1.1.35
   3-Oxododecanoyl-CoA + H+ + NADH <=> (S)-3-Hydroxydodecanoyl-CoA + NAD+  (cytosol)
   Genes: Y013_RS06935

47. 3-hydroxyacyl-CoA dehydrogenase (3-oxododecanoyl-CoA), EC 1.1.1.35
   (S)-3-Hydroxydodecanoyl-CoA + NAD+ => 3-Oxododecanoyl-CoA + H+ + NADH  (cytosol)
   Genes: Y013_RS16780

Genes: Y013_RS18615, Y013_RS11155, Y013_RS00075, Y013_RS13015, Y013_RS16775, Y013_RS18780, Y013_RS23445, WP_041803618.1, WP_080678574.1, Y013_RS07550, Y013_RS20070, Y013_RS20020, Y013_RS24630, Y013_RS12440, Y013_RS17235, Y013_RS18355, Y013_RS20460, Y013_RS23655, Y013_RS22630, Y013_RS11165, acpS, Y013_RS06715, Y013_RS18530, Y013_RS11590, Y013_RS16765, Y013_RS21750, Y013_RS23670, Y013_RS06935, Y013_RS16780, Y013_RS06020